Organism: Setaria viridis
Source: MapMan bin assignment (PLAZA 5.0)

Xylosyltransferase (2):
- LOC117843055 (probable glycosyltransferase At5g03795)
- LOC117855725 (probable glycosyltransferase At5g20260)

MapMan bin: Cell wall organisation > pectin > xylogalacturonan > biosynthesis
Identifier: 21.3.4.1
Parent bin: Cell wall organisation > pectin > xylogalacturonan
Child terms with annotated genes: Cell wall organisation > pectin > xylogalacturonan > biosynthesis > xylogalacturonan xylosyltransferase (2)
